Organism: Usitatibacter rugosus. Proteins placed by automatic annotation (unreviewed entries).

Member: lipid IVA 3-deoxy-D-manno-octulosonic acid transferase (EC 2.4.99.12). Genes: waaA (DSM104443_00057, A0A6M4GP91)
  lipid IVA (E. coli) + CMP-3-deoxy-beta-D-manno-octulosonate = alpha-Kdo-(2->6)-lipid IVA (E. coli) + CMP + H(+) [RHEA:28066]

Pathway: LPS core biosynthesis (bacterial outer membrane biogenesis) in Usitatibacter rugosus.
